# Ribosome biogenesis in eukaryotes - Methanofervidicoccus sp. A16
KEGG pathway metf03008
Organism: Methanofervidicoccus sp. A16 (Prokaryotes > Archaea > Methanobacteriota > Methanofervidicoccus)
Genes are placed on KEGG's reference pathway by orthology. The organism may not use every step.
Class: Genetic Information Processing > Translation

Ribosomes are the cellular factories responsible for making proteins. In eukaryotes, ribosome biogenesis involves the production and correct assembly of four rRNAs and about 80 ribosomal proteins. It requires hundreds of factors not present in the mature particle. In the absence of these proteins, ribosome biogenesis is stalled and cell growth is terminated even under optimal growth conditions. The primary pre-rRNA transcript is assembled into the 90S pre-ribosome, which contains both 40S and 60S assembly factors. Within this complex, the pre-rRNA is cleaved. pre-60S ribosomes are subjected to several sequential processing steps in the nucleoplasm involving numerous assembly intermediates before it is exported to the cytoplasm and matured into the 60S ribosomal subunit. The pre-40S ribosome is matured to the small ribosomal subunit in the cytoplasm by cleavage.

Genes
CFE53_01385: ribosomal biogenesis protein [K14561]
CFE53_01980: Pre-mRNA processing ribonucleoprotein [K14564]
CFE53_06510: ribosome biogenesis protein [K11130]
CFE53_03205: ribonuclease P protein component 1 [K03538; EC 3.1.26.5]
CFE53_02800: ribonuclease P [K03537; EC 3.1.26.5]
CFE53_01105: ribonuclease P [K03539; EC 3.1.26.5]
CFE53_05385: hypothetical protein [K06943]
CFE53_00815: hypothetical protein [K07562]
CFE53_04835: translation initiation factor 6 [K03264]
CFE53_01400: ribosome assembly factor SBDS [K14574]
CFE53_02295: kinase [K18532; EC 2.7.4.3]
CFE53_05525: serine protein kinase RIO [K07178; EC 2.7.11.1]
CFE53_04930: serine/threonine protein kinase [K07179; EC 2.7.11.1]
